DTDP-L-rhamnose biosynthesis in Mucilaginibacter paludis DSM 18603

Class: Carbohydrate biosynthesis. Proteins placed by automatic annotation (unreviewed entries).

Member: dTDP-4-dehydrorhamnose 3,5-epimerase (EC 5.1.3.13). Genes: Mucpa_3961 (H1Y2K4)
  dTDP-4-dehydro-6-deoxy-alpha-D-glucose = dTDP-4-dehydro-beta-L-rhamnose [RHEA:16969]
Member: dTDP-4-dehydrorhamnose reductase (EC 1.1.1.133). Genes: Mucpa_1669 (H1Y6I2)
  dTDP-beta-L-rhamnose + NADP(+) = dTDP-4-dehydro-beta-L-rhamnose + NADPH + H(+) [RHEA:21796]
